Organism: Bacteroides intestinalis
Category: Metabolite Pathway / Metabolic
Propagated by homology from SMP0002115

Summary:
L-arabinose enters E. coli unphosphorylated via a low-affinity proton-driven transporter (AraE) or a high-affinity ATP-driven system (AraFGH). Following entry, it is converted to L-ribulose-5-phosphate by an isomerase and kinase. L-ribulose-5-phosphate is then converted by an epimerase to the pentose phosphate pathway intermediate, D-xylulose-5-phosphate. D-xylulose-5-phosphate then enters metabolism pathways to become precursor metabolites, reducing power and metabolic energy.

Reactions among these elements:
1. L-Arabinose <=> L-Ribulose; enzyme: L-arabinose isomerase
2. L-Ribulose + Adenosine triphosphate =>  L-ribulose 5-phosphate + Adenosine diphosphate + Hydrogen Ion; enzyme: L-ribulokinase
3.  L-ribulose 5-phosphate => Xylulose 5-phosphate; enzyme: L-ribulose-5-phosphate 4-epimerase

Proteins:
MFS transporter; L-arabinose isomerase; L-ribulose-5-phosphate 4-epimerase

Genes in the diagram:
DWZ95_10240, araA, DWX27_16285, DXD27_13405

Compounds and other labels in the diagram:
Adenosine diphosphate; Adenosine triphosphate; Hydrogen Ion; L-Arabinose; L-arabinose isomerase; L-Ribulokinase; L-Ribulose;  L-ribulose 5-phosphate; Xylulose 5-phosphate

Pathway: L-Arabinose Degradation I (SMP0333352)